Ergot alkaloid biosynthesis in Metarhizium guizhouense ARSEF 977

Class: Alkaloid biosynthesis. Proteins placed by automatic annotation (unreviewed entries).

Other members. Genes: MGU_07824 (A0A0B4H5K3)
